Fatty acid elongation in Corynebacterium neomassiliense
Subsystem of 2079482.3 (emmamglass/ProbioticsAndWomensHealth), a genome-scale metabolic model of Corynebacterium neomassiliense. It holds 21 reactions and 13 genes.
The model file names no subsystems; reactions are grouped by the subsystem or pathway that their identifiers have in BiGG, VMH, KEGG or MetaCyc, so a group may be only a fragment of its pathway.
Identifiers like cter:A606_05010 are KEGG genes, often of other species, which seem to stand in for this genome's matching genes.

1. Acetyl-Coa C-Acyltransferase, Putative / 3-Ketoacyl-Coa Thiolase, Putative, EC 2.3.1.16, 2.3.1.9
   Acetyl-CoA + Butyryl-CoA <-> 3-Oxohexanoyl-CoA + CoA  (cytosol)
   Genes: cter:A606_05010 or ltr:EVS81_10110 or cter:A606_01195 or cgy:CGLY_04820

2. 3-Hydroxyacyl-Coa Dehydrogenase (C6:0), EC 1.1.1.211, 1.1.1.35
   NADH + H+ + 3-Oxohexanoyl-CoA <-> NAD + (S)-Hydroxyhexanoyl-CoA  (cytosol)
   Genes: cva:CVAR_1037 or cva:CVAR_0287 or cbw:RR42_s3042

3. Enoyl-Coa Hydratase (C6:0), EC 4.2.1.-, 4.2.1.17, 4.2.1.74
   (S)-Hydroxyhexanoyl-CoA <-> H2O + (2E)-Hexenoyl-CoA  (cytosol)
   Genes: cter:A606_08145 or cter:A606_02850 or cva:CVAR_0287 or dex:HWD60_13890 or cva:CVAR_3049

4. Trans-Hex-2-Enoyl-Coa Reductase, EC 1.3.1.38, 1.3.1.8
   NADPH + H+ + (2E)-Hexenoyl-CoA <-> NADP + Hexanoyl-CoA  (cytosol)
   Genes: pre:PCA10_17350 or lyj:FKV23_05225

5. NADPH-dependent trans-2-enoyl-CoA reductase, EC 1.3.1.38, 1.3.1.8
   NADP + Lauroyl-CoA <-> NADPH + H+ + (2E)-Dodecenoyl-CoA  (cytosol)
   Genes: pre:PCA10_17350 or lyj:FKV23_05225

6. Enoyl-Coa Hydratase (C12:0), EC 4.2.1.17, 4.2.1.74
   (S)-3-Hydroxydodecanoyl-CoA <-> H2O + (2E)-Dodecenoyl-CoA  (cytosol)
   Genes: cter:A606_08145 or cter:A606_02850 or cva:CVAR_0287 or dex:HWD60_13890 or cva:CVAR_3049

7. 3-Hydroxyacyl-Coa Dehydrogenase (C16:0), EC 1.1.1.211, 1.1.1.35
   3-Oxopalmitoyl-CoA + NADH + H+ <-> NAD + (S)-3-Hydroxyhexadecanoyl-CoA  (cytosol)
   Genes: cva:CVAR_1037 or cva:CVAR_0287 or cbw:RR42_s3042

8. Enoyl-Coa Hydratase (C16:0), EC 4.2.1.17, 4.2.1.74
   (S)-3-Hydroxyhexadecanoyl-CoA <-> H2O + (2E)-Hexadecenoyl-CoA  (cytosol)
   Genes: cter:A606_08145 or cter:A606_02850 or cva:CVAR_0287 or dex:HWD60_13890 or cva:CVAR_3049

9. Hexadecanoyl-Coa:Nadp+ Trans-2-Oxidoreductase;, EC 1.3.1.38, 1.3.1.8
   NADPH + H+ + (2E)-Hexadecenoyl-CoA <-> NADP + Palmitoyl-CoA  (cytosol)
   Genes: pre:PCA10_17350 or lyj:FKV23_05225

10. 3-Hydroxyacyl-Coa Dehydrogenase (C8:0), EC 1.1.1.211, 1.1.1.35
   3-Oxooctanoyl-CoA + NADH + H+ <-> NAD + (S)-Hydroxyoctanoyl-CoA  (cytosol)
   Genes: cva:CVAR_1037 or cva:CVAR_0287 or cbw:RR42_s3042

11. Enoyl-Coa Hydratase (C8:0), EC 4.2.1.17, 4.2.1.74
   (S)-Hydroxyoctanoyl-CoA <-> H2O + (2E)-Octenoyl-CoA  (cytosol)
   Genes: cter:A606_08145 or cter:A606_02850 or cva:CVAR_0287 or dex:HWD60_13890 or cva:CVAR_3049

12. Trans-Oct-2-Enoyl-Coa Reductase, EC 1.3.1.38, 1.3.1.8
   NADPH + H+ + (2E)-Octenoyl-CoA <-> NADP + Octanoyl-CoA  (cytosol)
   Genes: pre:PCA10_17350 or lyj:FKV23_05225

13. (3S)-3-Hydroxyacyl-CoA:NAD+ oxidoreductase, EC 1.1.1.-, 1.1.1.211, 1.1.1.35
   (S)-3-Hydroxyacyl-CoA + NAD <-> 3-Oxoacyl-CoA + NADH + H+  (cytosol)
   Genes: cva:CVAR_1037

14. 3-Hydroxyacyl-Coa Dehydrogenase (C10:0), EC 1.1.1.211, 1.1.1.35
   3-Oxodecanoyl-CoA + NADH + H+ <-> NAD + (S)-Hydroxydecanoyl-CoA  (cytosol)
   Genes: cva:CVAR_1037 or cbw:RR42_s3042

15. Enoyl-Coa Hydratase (C10:0), EC 4.2.1.17, 4.2.1.74
   (S)-Hydroxydecanoyl-CoA <-> H2O + (2E)-Decenoyl-CoA  (cytosol)
   Genes: cter:A606_08145 or cter:A606_02850 or cva:CVAR_0287 or dex:HWD60_13890 or cva:CVAR_3049

16. Trans-Dec-2-Enoyl-Coa Reductase, EC 1.3.1.38, 1.3.1.8
   NADPH + H+ + (2E)-Decenoyl-CoA <-> NADP + Decanoyl-CoA  (cytosol)
   Genes: pre:PCA10_17350 or lyj:FKV23_05225

17. 3-Hydroxyacyl-Coa Dehydrogenase (C12:0), EC 1.1.1.211, 1.1.1.35
   3-Oxododecanoyl-CoA + NADH + H+ <-> NAD + (S)-3-Hydroxydodecanoyl-CoA  (cytosol)
   Genes: cva:CVAR_1037 or cva:CVAR_0287 or cbw:RR42_s3042

18. 3-Hydroxyacyl-Coa Dehydrogenase (C14:0), EC 1.1.1.211, 1.1.1.35
   3-Oxotetradecanoyl-CoA + NADH + H+ <-> NAD + (S)-3-Hydroxytetradecanoyl-CoA  (cytosol)
   Genes: cva:CVAR_1037 or cva:CVAR_0287 or cbw:RR42_s3042

19. Enoyl-Coa Hydratase (C14:0), EC 4.2.1.17, 4.2.1.74
   (S)-3-Hydroxytetradecanoyl-CoA <-> H2O + (2E)-Tetradecenoyl-CoA  (cytosol)
   Genes: cter:A606_08145 or cter:A606_02850 or cva:CVAR_0287 or dex:HWD60_13890 or cva:CVAR_3049

20. Trans-Tetradec-2-Enoyl-Coa Reductase, EC 1.3.1.38, 1.3.1.8
   NADPH + H+ + (2E)-Tetradecenoyl-CoA <-> NADP + Myristoyl-CoA  (cytosol)
   Genes: pre:PCA10_17350 or lyj:FKV23_05225

21. (3S)-3-Hydroxyacyl-CoA hydro-lyase, EC 4.2.1.-, 4.2.1.134, 4.2.1.17
   (S)-3-Hydroxyacyl-CoA <-> trans-2-Enoyl-CoA + H2O  (cytosol)
   Genes: dex:HWD60_13890